Pathway: Purine metabolism - Alkalicoccus halolimnae
KEGG pathway ahal00230
Organism: Alkalicoccus halolimnae (Prokaryotes > Bacteria > Bacilli > Alkalicoccus)
Derived from the reference map by orthology, which does not show that the pathway is active here.
Class: Metabolism > Nucleotide metabolism

## De novo purine biosynthesis, PRPP + glutamine => IMP (module M00048, complete in this genome)
1. 5-Phospho-alpha-D-ribose 1-diphosphate + L-Glutamine => 5-Phosphoribosylamine. 5-Phosphoribosylamine + Diphosphate + L-Glutamate <=> L-Glutamine + 5-Phospho-alpha-D-ribose 1-diphosphate + H2O (R01072, EC 2.4.2.14). Catalysed by amidophosphoribosyltransferase: purF (FTX54_004965).
2. 5-Phosphoribosylamine => 5'-Phosphoribosylglycinamide. ATP + 5-Phosphoribosylamine + Glycine <=> ADP + Orthophosphate + 5'-Phosphoribosylglycinamide (R04144, EC 6.3.4.13). Catalysed by phosphoribosylamine---glycine ligase: purD (FTX54_004985).
3. 5'-Phosphoribosylglycinamide => 5'-Phosphoribosyl-N-formylglycinamide. 10-Formyltetrahydrofolate + 5'-Phosphoribosylglycinamide <=> Tetrahydrofolate + 5'-Phosphoribosyl-N-formylglycinamide (R04325, EC 2.1.2.2). Catalysed by phosphoribosylglycinamide formyltransferase 1: purN (FTX54_004975).
4. 5'-Phosphoribosyl-N-formylglycinamide => 2-(Formamido)-N1-(5'-phosphoribosyl)acetamidine. ATP + 5'-Phosphoribosyl-N-formylglycinamide + L-Glutamine + H2O <=> ADP + Orthophosphate + 2-(Formamido)-N1-(5'-phosphoribosyl)acetamidine + L-Glutamate (R04463, EC 6.3.5.3). Catalysed by phosphoribosylformylglycinamidine synthase subunit PurS: purS (FTX54_004950); phosphoribosylformylglycinamidine synthase subunit PurQ / glutaminase: purQ (FTX54_004955); phosphoribosylformylglycinamidine synthase subunit PurL: purL (FTX54_004960).
5. 2-(Formamido)-N1-(5'-phosphoribosyl)acetamidine => Aminoimidazole ribotide. ATP + 2-(Formamido)-N1-(5'-phosphoribosyl)acetamidine <=> ADP + Orthophosphate + Aminoimidazole ribotide (R04208, EC 6.3.3.1). Catalysed by phosphoribosylformylglycinamidine cyclo-ligase: purM (FTX54_004970).
6. Aminoimidazole ribotide => 5-Carboxyamino-1-(5-phospho-D-ribosyl)imidazole. ATP + Aminoimidazole ribotide + HCO3- <=> ADP + Orthophosphate + 5-Carboxyamino-1-(5-phospho-D-ribosyl)imidazole (R07404, EC 6.3.4.18). Catalysed by 5-(carboxyamino)imidazole ribonucleotide synthase: purK (FTX54_004935).
7. 5-Carboxyamino-1-(5-phospho-D-ribosyl)imidazole <=> 1-(5-Phospho-D-ribosyl)-5-amino-4-imidazolecarboxylate (R07405, EC 5.4.99.18). Catalysed by 5-(carboxyamino)imidazole ribonucleotide mutase: purE (FTX54_004930).
8. 1-(5-Phospho-D-ribosyl)-5-amino-4-imidazolecarboxylate <=> 1-(5'-Phosphoribosyl)-5-amino-4-(N-succinocarboxamide)-imidazole. ATP + 1-(5-Phospho-D-ribosyl)-5-amino-4-imidazolecarboxylate + L-Aspartate <=> ADP + Orthophosphate + 1-(5'-Phosphoribosyl)-5-amino-4-(N-succinocarboxamide)-imidazole (R04591, EC 6.3.2.6). Catalysed by phosphoribosylaminoimidazole-succinocarboxamide synthase: purC (FTX54_004945).
9. 1-(5'-Phosphoribosyl)-5-amino-4-(N-succinocarboxamide)-imidazole <=> 1-(5'-Phosphoribosyl)-5-amino-4-imidazolecarboxamide. 1-(5'-Phosphoribosyl)-5-amino-4-(N-succinocarboxamide)-imidazole <=> Fumarate + 1-(5'-Phosphoribosyl)-5-amino-4-imidazolecarboxamide (R04559, EC 4.3.2.2). Catalysed by adenylosuccinate lyase: purB (FTX54_004940).
10. 1-(5'-Phosphoribosyl)-5-amino-4-imidazolecarboxamide => 1-(5'-Phosphoribosyl)-5-formamido-4-imidazolecarboxamide. 10-Formyltetrahydrofolate + 1-(5'-Phosphoribosyl)-5-amino-4-imidazolecarboxamide <=> Tetrahydrofolate + 1-(5'-Phosphoribosyl)-5-formamido-4-imidazolecarboxamide (R04560, EC 2.1.2.3). Catalysed by phosphoribosylaminoimidazolecarboxamide formyltransferase / IMP cyclohydrolase: purH (FTX54_004980).
11. 1-(5'-Phosphoribosyl)-5-formamido-4-imidazolecarboxamide <=> IMP. IMP + H2O <=> 1-(5'-Phosphoribosyl)-5-formamido-4-imidazolecarboxamide (R01127, EC 3.5.4.10). Catalysed by phosphoribosylaminoimidazolecarboxamide formyltransferase / IMP cyclohydrolase: purH.

## Guanine ribonucleotide biosynthesis, IMP => GDP,GTP (module M00050, complete in this genome)
1. IMP => Xanthosine 5'-phosphate. IMP + NAD+ + H2O <=> Xanthosine 5'-phosphate + NADH + H+ (R01130, EC 1.1.1.205). Catalysed by IMP dehydrogenase: guaB (FTX54_000055).
2. Xanthosine 5'-phosphate => GMP. ATP + Xanthosine 5'-phosphate + Ammonia <=> AMP + Diphosphate + GMP (R01230, EC 6.3.5.2). Catalysed by GMP synthase (glutamine-hydrolysing): guaA (FTX54_004915). Alternatively: ATP + Xanthosine 5'-phosphate + L-Glutamine + H2O <=> AMP + Diphosphate + GMP + L-Glutamate (R01231, EC 6.3.5.2). Catalysed by GMP synthase (glutamine-hydrolysing): guaA.
3. GMP <=> GDP. ATP + GMP <=> ADP + GDP (R00332, EC 2.7.4.8). Catalysed by guanylate kinase: gmk (FTX54_009560).
4. GDP <=> GTP. ATP + GDP <=> ADP + GTP (R00330, EC 2.7.4.6). Catalysed by nucleoside-diphosphate kinase: ndk (FTX54_008000).

## Adenine ribonucleotide biosynthesis, IMP => ADP,ATP (module M00049, complete in this genome)
1. IMP => N6-(1,2-Dicarboxyethyl)-AMP. GTP + IMP + L-Aspartate <=> GDP + Orthophosphate + N6-(1,2-Dicarboxyethyl)-AMP (R01135, EC 6.3.4.4). Catalysed by adenylosuccinate synthase: FTX54_016645.
2. N6-(1,2-Dicarboxyethyl)-AMP => AMP. N6-(1,2-Dicarboxyethyl)-AMP <=> Fumarate + AMP (R01083, EC 4.3.2.2). Catalysed by adenylosuccinate lyase: purB.
3. AMP <=> ADP. ATP + AMP <=> 2 ADP (R00127, EC 2.7.4.3). Catalysed by adenylate kinase: FTX54_000775.
4. ADP <=> ATP. ATP + NDP <=> ADP + Nucleoside triphosphate (R00331, EC 2.7.4.6). Catalysed by nucleoside-diphosphate kinase: ndk.

## Deoxyribonucleotide biosynthesis, ADP/GDP/CDP/UDP => dATP/dGTP/dCTP/dUTP (module M00053, complete in this genome)
1. ADP => dADP. dADP + Thioredoxin disulfide + H2O <=> Thioredoxin + ADP (R02017, EC 1.17.4.1). Catalysed by ribonucleoside-diphosphate reductase alpha chain: FTX54_005680, FTX54_007360; ribonucleoside-diphosphate reductase beta chain: FTX54_005685.
2. dADP <=> dATP. ATP + dADP <=> ADP + dATP (R01137, EC 2.7.4.6). Catalysed by nucleoside-diphosphate kinase: ndk.
3. New starting compound: GDP => dGDP. dGDP + Thioredoxin disulfide + H2O <=> GDP + Thioredoxin (R02019, EC 1.17.4.1). Catalysed by ribonucleoside-diphosphate reductase alpha chain: FTX54_005680, FTX54_007360; ribonucleoside-diphosphate reductase beta chain: FTX54_005685.
4. dGDP <=> dGTP. ATP + dGDP <=> ADP + dGTP (R01857, EC 2.7.4.6). Catalysed by nucleoside-diphosphate kinase: ndk.
5. New starting compound: CDP => dCDP. dCDP + Thioredoxin disulfide + H2O <=> Thioredoxin + CDP (R02024, EC 1.17.4.1). Catalysed by ribonucleoside-diphosphate reductase alpha chain: FTX54_005680, FTX54_007360; ribonucleoside-diphosphate reductase beta chain: FTX54_005685.
6. dCDP => dCTP. ATP + dCDP <=> ADP + dCTP (R02326, EC 2.7.4.6). Catalysed by nucleoside-diphosphate kinase: ndk.
7. New starting compound: UDP => dUDP. dUDP + Thioredoxin disulfide + H2O <=> Thioredoxin + UDP (R02018, EC 1.17.4.1). Catalysed by ribonucleoside-diphosphate reductase alpha chain: FTX54_005680, FTX54_007360; ribonucleoside-diphosphate reductase beta chain: FTX54_005685.
8. dUDP => dUTP. ATP + dUDP <=> ADP + dUTP (R02331, EC 2.7.4.6). Catalysed by nucleoside-diphosphate kinase: ndk.

## Purine degradation, xanthine => urea (module M00546, partly present)
1. Xanthine => Urate. Xanthine + NAD+ + H2O <=> Urate + NADH + H+ (R02103, EC 1.17.1.4). Catalysed by xanthine dehydrogenase FAD-binding subunit: FTX54_001750; xanthine dehydrogenase iron-sulfur-binding subunit: FTX54_001760.
2. Urate => 5-Hydroxyisourate. Urate + Oxygen + H2O <=> 5-Hydroxyisourate + Hydrogen peroxide (R02106, EC 1.7.3.3). Catalysed by urate oxidase / 2-oxo-4-hydroxy-4-carboxy-5-ureidoimidazoline decarboxylase: pucL (FTX54_001780).
3. 5-Hydroxyisourate => 5-Hydroxy-2-oxo-4-ureido-2,5-dihydro-1H-imidazole-5-carboxylate. 5-Hydroxyisourate + H2O <=> 5-Hydroxy-2-oxo-4-ureido-2,5-dihydro-1H-imidazole-5-carboxylate (R06601, EC 3.5.2.17). Catalysed by 5-hydroxyisourate hydrolase: uraH (FTX54_001785).
4. 5-Hydroxy-2-oxo-4-ureido-2,5-dihydro-1H-imidazole-5-carboxylate => (S)-Allantoin. 5-Hydroxy-2-oxo-4-ureido-2,5-dihydro-1H-imidazole-5-carboxylate <=> (S)-Allantoin + CO2 (R06604, EC 4.1.1.97). Catalysed by 2-oxo-4-hydroxy-4-carboxy-5-ureidoimidazoline decarboxylase: uraD (FTX54_001775); urate oxidase / 2-oxo-4-hydroxy-4-carboxy-5-ureidoimidazoline decarboxylase: pucL.
5. (S)-Allantoin <=> Allantoate. (S)-Allantoin + H2O <=> Allantoate (R02425, EC 3.5.2.5). Catalysed by allantoinase: allB (FTX54_001805).
6. Allantoate <=> Urea. Reaction R02422. No gene is listed for this step.

## Further reactions
* Adenosine => Inosine. Adenosine + H2O <=> Inosine + Ammonia (R01560, EC 3.5.4.4). Catalysed by purine-nucleoside/S-methyl-5'-thioadenosine phosphorylase / adenosine deaminase: pgeF (FTX54_006225).
* Inosine <=> Hypoxanthine. Inosine + Orthophosphate <=> Hypoxanthine + alpha-D-Ribose 1-phosphate (R01863, EC 2.4.2.1). Catalysed by purine-nucleoside phosphorylase: FTX54_007725, FTX54_007730; purine-nucleoside phosphorylase: deoD (FTX54_006790); purine-nucleoside/S-methyl-5'-thioadenosine phosphorylase / adenosine deaminase: pgeF.
* Hypoxanthine => Xanthine. Hypoxanthine + NAD+ + H2O <=> Xanthine + NADH + H+ (R01768, EC 1.17.1.4). Catalysed by xanthine dehydrogenase FAD-binding subunit: FTX54_001750; xanthine dehydrogenase iron-sulfur-binding subunit: FTX54_001760.
* Guanosine <=> Guanine. Guanosine + Orthophosphate <=> Guanine + alpha-D-Ribose 1-phosphate (R02147, EC 2.4.2.1). Catalysed by purine-nucleoside phosphorylase: FTX54_007725, FTX54_007730; purine-nucleoside phosphorylase: deoD; purine-nucleoside/S-methyl-5'-thioadenosine phosphorylase / adenosine deaminase: pgeF.
* D-Ribose 5-phosphate => 5-Phospho-alpha-D-ribose 1-diphosphate. ATP + D-Ribose 5-phosphate <=> AMP + 5-Phospho-alpha-D-ribose 1-diphosphate (R01049, EC 2.7.6.1). Catalysed by ribose-phosphate pyrophosphokinase: FTX54_000290, FTX54_008435.
* 1-(5'-Phosphoribosyl)-5-amino-4-imidazolecarboxamide <=> 5-Amino-4-imidazolecarboxyamide. 1-(5'-Phosphoribosyl)-5-amino-4-imidazolecarboxamide + Diphosphate <=> 5-Amino-4-imidazolecarboxyamide + 5-Phospho-alpha-D-ribose 1-diphosphate (R04378, EC 2.4.2.7). Catalysed by adenine phosphoribosyltransferase: FTX54_006630.
* Adenine => Hypoxanthine. Adenine + H2O <=> Hypoxanthine + Ammonia (R01244, EC 3.5.4.2). Catalysed by adenine deaminase: FTX54_005050, ade (FTX54_005250).
* Hypoxanthine => IMP. IMP + Diphosphate <=> Hypoxanthine + 5-Phospho-alpha-D-ribose 1-diphosphate (R01132, EC 2.4.2.8). Catalysed by hypoxanthine phosphoribosyltransferase: hpt (FTX54_000350), hpt (FTX54_009625).
* Adenine <=> Deoxyadenosine. Deoxyadenosine + Orthophosphate <=> Adenine + 2-Deoxy-D-ribose 1-phosphate (R02557, EC 2.4.2.1). Catalysed by purine-nucleoside phosphorylase: FTX54_007725, FTX54_007730; purine-nucleoside phosphorylase: deoD.
* Deoxyadenosine => dAMP. ATP + Deoxyadenosine <=> ADP + dAMP (R02089, EC 2.7.1.76). Catalysed by deoxyadenosine/deoxycytidine kinase: FTX54_008310.
* dAMP <=> dADP. ATP + dAMP <=> ADP + dADP (R01547, EC 2.7.4.3). Catalysed by adenylate kinase: FTX54_000775.
* Deoxyinosine <=> Hypoxanthine. Deoxyinosine + Orthophosphate <=> Hypoxanthine + 2-Deoxy-D-ribose 1-phosphate (R02748, EC 2.4.2.1). Catalysed by purine-nucleoside phosphorylase: FTX54_007725, FTX54_007730; purine-nucleoside phosphorylase: deoD.
* AMP <=> Adenine. AMP + Diphosphate <=> Adenine + 5-Phospho-alpha-D-ribose 1-diphosphate (R00190, EC 2.4.2.7). Catalysed by adenine phosphoribosyltransferase: FTX54_006630.
* Adenosine <=> Adenine. Adenosine + Orthophosphate <=> Adenine + alpha-D-Ribose 1-phosphate (R01561, EC 2.4.2.1). Catalysed by purine-nucleoside phosphorylase: FTX54_007725, FTX54_007730; purine-nucleoside phosphorylase: deoD; purine-nucleoside/S-methyl-5'-thioadenosine phosphorylase / adenosine deaminase: pgeF.
* Xanthine => Xanthosine 5'-phosphate. Xanthosine 5'-phosphate + Diphosphate <=> Xanthine + 5-Phospho-alpha-D-ribose 1-diphosphate (R02142, EC 2.4.2.8). Catalysed by hypoxanthine phosphoribosyltransferase: hpt.
* Xanthosine <=> Xanthine. Xanthosine + Orthophosphate <=> Xanthine + alpha-D-Ribose 1-phosphate (R02297, EC 2.4.2.1). Catalysed by purine-nucleoside phosphorylase: FTX54_007725, FTX54_007730; purine-nucleoside phosphorylase: deoD.
* Allantoate => (S)-Ureidoglycine. Allantoate + H2O <=> (S)-Ureidoglycine + Ammonia + CO2 (R02423, EC 3.5.3.9). Catalysed by allantoate deiminase: FTX54_001795, FTX54_014460.
* (S)-Ureidoglycine => Glycine + Oxalureate. (S)-Ureidoglycine + Glyoxylate <=> Glycine + Oxalureate (R10908, EC 2.6.1.112). Catalysed by (S)-ureidoglycine---glyoxylate transaminase: FTX54_001790.
* P1,P4-Bis(5'-adenosyl)tetraphosphate => ADP. P1,P4-Bis(5'-adenosyl)tetraphosphate + H2O <=> 2 ADP (R00125, EC 3.6.1.41). Catalysed by bis(5'-nucleosyl)-tetraphosphatase (symmetrical): yqeK (FTX54_006865).
* Guanine => GMP. GMP + Diphosphate <=> Guanine + 5-Phospho-alpha-D-ribose 1-diphosphate (R01229, EC 2.4.2.8). Catalysed by hypoxanthine phosphoribosyltransferase: hpt.
* dGTP => dGMP. dGTP + H2O <=> dGMP + Diphosphate (R01855, EC 3.6.1.-). Catalysed by XTP/dITP diphosphohydrolase: FTX54_012450.
* Deoxyguanosine <=> dGMP. ATP + Deoxyguanosine <=> ADP + dGMP (R01967, EC 2.7.1.113). Catalysed by deoxyguanosine kinase: FTX54_008315.
* dGMP <=> dGDP. ATP + dGMP <=> ADP + dGDP (R02090, EC 2.7.4.8). Catalysed by guanylate kinase: gmk.
* N6-Succino-2-amino-2'-deoxyadenylate => dZMP. N6-Succino-2-amino-2'-deoxyadenylate <=> dZMP + Fumarate (R12851, EC 4.3.2.2). Catalysed by adenylosuccinate lyase: purB.
* dZMP => dZDP. dZMP + ATP <=> dZDP + ADP (R12852, EC 2.7.4.8). Catalysed by guanylate kinase: gmk.
* dZDP => dZTP. dZDP + ATP <=> dZTP + ADP (R12853, EC 2.7.4.6). Catalysed by nucleoside-diphosphate kinase: ndk.
* Deoxyguanosine <=> Guanine. Deoxyguanosine + Orthophosphate <=> Guanine + 2-Deoxy-D-ribose 1-phosphate (R01969, EC 2.4.2.1). Catalysed by purine-nucleoside phosphorylase: FTX54_007725, FTX54_007730; purine-nucleoside phosphorylase: deoD.
* GTP => Guanosine 3'-diphosphate 5'-triphosphate. ATP + GTP <=> AMP + Guanosine 3'-diphosphate 5'-triphosphate (R00429, EC 2.7.6.5). Catalysed by GTP diphosphokinase / guanosine-3',5'-bis(diphosphate) 3'-diphosphatase: FTX54_006635; GTP pyrophosphokinase: FTX54_010455, FTX54_016385.
* Guanosine 3'-diphosphate 5'-triphosphate <=> Guanosine 3',5'-bis(diphosphate). Guanosine 3'-diphosphate 5'-triphosphate + H2O <=> Guanosine 3',5'-bis(diphosphate) + Orthophosphate (R03409, EC 3.6.1.11, 3.6.1.40). Catalysed by exopolyphosphatase / guanosine-5'-triphosphate,3'-diphosphate pyrophosphatase: ppx (FTX54_007110).
* Guanosine 3',5'-bis(diphosphate) <=> GDP. Guanosine 3',5'-bis(diphosphate) + H2O <=> GDP + Diphosphate (R00336, EC 3.1.7.2). Catalysed by GTP diphosphokinase / guanosine-3',5'-bis(diphosphate) 3'-diphosphatase: FTX54_006635.
* IDP <=> ITP. ATP + IDP <=> ADP + ITP (R00722, EC 2.7.4.6). Catalysed by nucleoside-diphosphate kinase: ndk.
* ITP => IMP. ITP + H2O <=> IMP + Diphosphate (R00720, EC 3.6.1.66). Catalysed by XTP/dITP diphosphohydrolase: FTX54_012450.
* ADP-ribose => D-Ribose 5-phosphate. ADP-ribose + H2O <=> AMP + D-Ribose 5-phosphate (R01054, EC 3.6.1.13, 3.6.1.-). Catalysed by ADP-ribose diphosphatase: FTX54_007705.
* alpha-D-Ribose 1-phosphate <=> D-Ribose 5-phosphate (R01057, EC 5.4.2.2, 5.4.2.7). Catalysed by phosphoglucomutase: FTX54_006140; phosphopentomutase: deoB (FTX54_007720).
* XTP => Xanthosine 5'-phosphate. XTP + H2O <=> Xanthosine 5'-phosphate + Diphosphate (R02720, EC 3.6.1.66). Catalysed by XTP/dITP diphosphohydrolase: FTX54_012450.
* dIDP <=> dITP. ATP + dIDP <=> ADP + dITP (R03530, EC 2.7.4.6). Catalysed by nucleoside-diphosphate kinase: ndk.
* dITP => 2'-Deoxyinosine 5'-phosphate. dITP + H2O <=> 2'-Deoxyinosine 5'-phosphate + Diphosphate (R03531, EC 3.6.1.66). Catalysed by XTP/dITP diphosphohydrolase: FTX54_012450.
* 2',3'-Cyclic AMP => 3'-AMP. 2',3'-Cyclic AMP + H2O <=> 3'-AMP (R03537, EC 3.1.4.16). Catalysed by 2',3'-cyclic-nucleotide 2'-phosphodiesterase: FTX54_009130.
* 2',3'-Cyclic GMP => Guanosine 3'-phosphate. 2',3'-Cyclic GMP + H2O <=> Guanosine 3'-phosphate (R05135, EC 3.1.4.16). Catalysed by 2',3'-cyclic-nucleotide 2'-phosphodiesterase: FTX54_009130.
* Sulfate => Adenylyl sulfate. ATP + Sulfate <=> Diphosphate + Adenylyl sulfate (R00529, EC 2.7.7.4). Catalysed by bifunctional enzyme CysN/CysC: cysC (FTX54_014695); sulfate adenylyltransferase subunit 2: cysD (FTX54_014700); sulfate adenylyltransferase: sat (FTX54_016460).
* Adenylyl sulfate => 3'-Phosphoadenylyl sulfate. ATP + Adenylyl sulfate <=> ADP + 3'-Phosphoadenylyl sulfate (R00509, EC 2.7.1.25). Catalysed by adenylylsulfate kinase: cysC (FTX54_016450); bifunctional enzyme CysN/CysC: cysC.

## Compounds on the reference map, across all species
ATP; ADP; CO2; Ammonia; AMP; GDP; Glycine; DNA; GTP; RNA; Glyoxylate; 3'-Phosphoadenylyl sulfate; Adenosine 3',5'-bisphosphate; Sulfate; L-Glutamine; ITP; Urea; IDP; D-Ribose 5-phosphate; 5-Phospho-alpha-D-ribose 1-diphosphate; IMP; dATP; GMP; Adenine; Carbamoyl phosphate; dADP; Oxalate; Adenosine; Adenylyl sulfate; Guanine; Hypoxanthine; dGTP; HCO3-; Inosine; ADP-ribose; Deoxyguanosine; dAMP; dGDP; dGMP; Urate; Xanthine; Guanosine; Allantoate; Deoxyadenosine; 3',5'-Cyclic AMP; (S)-Ureidoglycolate; alpha-D-Ribose 1-phosphate; Xanthosine 5'-phosphate; XTP; Oxalureate; 3',5'-Cyclic GMP; Guanosine 3',5'-bis(diphosphate); P1,P4-Bis(5'-adenosyl)tetraphosphate; P1,P4-Bis(5'-guanosyl) tetraphosphate; dIDP; dITP; 3'-AMP; Oxamate; Xanthosine; (S)-Ureidoglycine; (R)(-)-Allantoin; (S)-Allantoin; 2',3'-Cyclic AMP; N-Formiminoglycine; 5-Phosphoribosylamine; Aminoimidazole ribotide; Adenosine tetraphosphate; Inosine 5'-tetraphosphate; N6-(1,2-Dicarboxyethyl)-AMP; 5'-Phosphoribosylglycinamide; 5-Amino-4-imidazolecarboxyamide; 5'-Phosphoribosyl-N-formylglycinamide; P1,P4-Bis(5'-xanthosyl) tetraphosphate; Guanosine 3'-diphosphate 5'-triphosphate; 2-(Formamido)-N1-(5'-phosphoribosyl)acetamidine; 1-(5'-Phosphoribosyl)-5-amino-4-imidazolecarboxamide; 1-(5'-Phosphoribosyl)-5-formamido-4-imidazolecarboxamide; 1-(5-Phospho-D-ribosyl)-5-amino-4-imidazolecarboxylate; 1-(5'-Phosphoribosyl)-5-amino-4-(N-succinocarboxamide)-imidazole; 5-Aminoimidazole; Deoxyinosine; Urate-3-ribonucleoside; 5-Ureido-4-imidazole carboxylate; 5-Amino-4-imidazole carboxylate; Acetyl adenylate; Guanosine 3'-phosphate; 2',3'-Cyclic GMP; Imidazolone; 2'-Deoxyinosine 5'-phosphate; P1,P3-Bis(5'-adenosyl) triphosphate; 5'-Benzoylphosphoadenosine; 5'-Butyrylphosphoinosine; 5-Hydroxyisourate; 5-Hydroxy-2-oxo-4-ureido-2,5-dihydro-1H-imidazole-5-carboxylate; 5-Carboxyamino-1-(5-phospho-D-ribosyl)imidazole; N6-Succino-2-amino-2'-deoxyadenylate; dZMP; dZDP; dZTP; 8-Hydroxyadenine; 2,8-Dihydroxyadenine

## Modules complete in this genome
* De novo purine biosynthesis, PRPP + glutamine => IMP (M00048)
* Adenine ribonucleotide biosynthesis, IMP => ADP,ATP (M00049)
* Guanine ribonucleotide biosynthesis, IMP => GDP,GTP (M00050)
* Deoxyribonucleotide biosynthesis, ADP/GDP/CDP/UDP => dATP/dGTP/dCTP/dUTP (M00053)
* PRPP biosynthesis, ribose-5P => PRPP (M00005)

## Related pathways
* Pentose phosphate pathway; Arginine biosynthesis; Alanine, aspartate and glutamate metabolism; Glycine, serine and threonine metabolism; Histidine metabolism; Glyoxylate and dicarboxylate metabolism; Thiamine metabolism; Riboflavin metabolism; Folate biosynthesis
